Pathway: Inositol phosphate metabolism - Terriglobus albidus
KEGG pathway talb00562
Organism: Terriglobus albidus (Prokaryotes > Bacteria > Acidobacteriota > Terriglobus)
The steps and any description are KEGG's general ones. This genome's genes are matched to them by orthology.
Class: Metabolism > Carbohydrate metabolism

Reactions:
  1D-myo-Inositol 3-phosphate => myo-Inositol. 1D-myo-Inositol 3-phosphate + H2O <=> myo-Inositol + Orthophosphate (R01187, EC 3.1.3.25). Catalysed by myo-inositol-1(or 4)-monophosphatase: FTW19_19590.
  1-Phosphatidyl-D-myo-inositol => Inositol 1-phosphate. 1-Phosphatidyl-D-myo-inositol + H2O <=> Inositol 1-phosphate + 1,2-Diacyl-sn-glycerol (R03332, EC 3.1.4.3). Catalysed by phospholipase C: FTW19_03095, FTW19_03875, FTW19_17160, FTW19_22795.
  Inositol 1-phosphate => myo-Inositol. Inositol 1-phosphate + H2O <=> myo-Inositol + Orthophosphate (R01185, EC 3.1.3.25). Catalysed by myo-inositol-1(or 4)-monophosphatase: FTW19_19590.
  myo-Inositol <=> 2,4,6/3,5-Pentahydroxycyclohexanone. myo-Inositol + NAD+ <=> 2,4,6/3,5-Pentahydroxycyclohexanone + NADH + H+ (R01183, EC 1.1.1.18). Catalysed by myo-inositol 2-dehydrogenase / D-chiro-inositol 1-dehydrogenase: FTW19_14365.
  2,4,6/3,5-Pentahydroxycyclohexanone <=> 3D-3,5/4-Trihydroxycyclohexane-1,2-dione. 2,4,6/3,5-Pentahydroxycyclohexanone <=> 3D-3,5/4-Trihydroxycyclohexane-1,2-dione + H2O (R02782, EC 4.2.1.44). Catalysed by inosose dehydratase: FTW19_21220.
  3-Oxopropanoate => Acetyl-CoA. 3-Oxopropanoate + CoA + NAD+ <=> Acetyl-CoA + CO2 + NADH + H+ (R00705, EC 1.2.1.18, 1.2.1.27). Catalysed by malonate-semialdehyde dehydrogenase (acetylating) / methylmalonate-semialdehyde dehydrogenase: FTW19_21180.
  3-Oxopropanoate => Acetyl-CoA. 3-Oxopropanoate + CoA + NADP+ <=> Acetyl-CoA + CO2 + NADPH + H+ (R00706, EC 1.2.1.18). Catalysed by malonate-semialdehyde dehydrogenase (acetylating) / methylmalonate-semialdehyde dehydrogenase: FTW19_21180.
  Glycerone phosphate => D-Glyceraldehyde 3-phosphate. D-Glyceraldehyde 3-phosphate <=> Glycerone phosphate (R01015, EC 5.3.1.1). Catalysed by triosephosphate isomerase (TIM): FTW19_14910.
  myo-Inositol => D-Glucuronate. myo-Inositol + Oxygen <=> D-Glucuronate + H2O (R01184, EC 1.13.99.1). Catalysed by inositol oxygenase: FTW19_09995.
  myo-Inositol 4-phosphate => myo-Inositol. myo-Inositol 4-phosphate + H2O <=> myo-Inositol + Orthophosphate (R01186, EC 3.1.3.25). Catalysed by myo-inositol-1(or 4)-monophosphatase: FTW19_19590.
  Phytic acid => Inositol 1,2,3,5,6-pentakisphosphate. Phytic acid + H2O <=> Inositol 1,2,3,5,6-pentakisphosphate + Orthophosphate (R03372, EC 3.1.3.26). Catalysed by 4-phytase / acid phosphatase: FTW19_21545.
  D-Glucose 6-phosphate <=> 1D-myo-Inositol 3-phosphate (R07324, EC 5.5.1.4). Catalysed by myo-inositol-1-phosphate synthase: FTW19_20775.
  1D-chiro-Inositol <=> 1-Keto-D-chiro-inositol. 1D-chiro-Inositol + NAD+ <=> 1-Keto-D-chiro-inositol + NADH + H+ (R09951, EC 1.1.1.369). Catalysed by myo-inositol 2-dehydrogenase / D-chiro-inositol 1-dehydrogenase: FTW19_14365.

Other genes on the map:
  FTW19_07970: phosphoesterase [K21302; EC 3.1.3.64]
